IMP biosynthesis via salvage pathway in Chitinivibrio alkaliphilus ACht1

Class: Purine metabolism. Proteins placed by automatic annotation (unreviewed entries).

Sub-pathway: IMP from hypoxanthine
Step 1 of 1: hypoxanthine phosphoribosyltransferase (EC 2.4.2.8). Genes: CALK_0935 (U7D6R0)
  GMP + diphosphate = guanine + 5-phospho-alpha-D-ribose 1-diphosphate [RHEA:25424]
  IMP + diphosphate = hypoxanthine + 5-phospho-alpha-D-ribose 1-diphosphate [RHEA:17973]
